L-proline biosynthesis in Candidatus Cloacimonas acidaminivorans str. Evry

Class: Amino-acid biosynthesis. Proteins placed by automatic annotation (unreviewed entries).

Other members. Genes: CLOAM1147 (B0VI38)
